Streptomycin biosynthesis - Bacillus mojavensis
KEGG pathway bmoj00521
Organism: Bacillus mojavensis (Prokaryotes > Bacteria > Bacilli > Bacillus)
Genes are placed on KEGG's reference pathway by orthology. The organism may not use every step.
Class: Metabolism > Biosynthesis of other secondary metabolites

[dTDP-L-Rha biosynthesis, Glc-1P => dTDP-L-Rha (module M00793, complete in this genome)]
(1) D-Glucose 1-phosphate => dTDP-glucose. dTTP + D-Glucose 1-phosphate <=> Diphosphate + dTDP-glucose (R02328, EC 2.7.7.24). Catalysed by glucose-1-phosphate thymidylyltransferase: spsI (HC660_36930).
(2) dTDP-glucose => dTDP-4-oxo-6-deoxy-D-glucose. dTDP-glucose <=> dTDP-4-oxo-6-deoxy-D-glucose + H2O (R06513, EC 4.2.1.46). Catalysed by dTDP-glucose 4,6-dehydratase: spsJ (HC660_36920).
(3) dTDP-4-oxo-6-deoxy-D-glucose <=> dTDP-4-dehydro-beta-L-rhamnose (R06514, EC 5.1.3.13). Catalysed by dTDP-4-dehydrorhamnose 3,5-epimerase: spsL (HC660_36900).
(4) dTDP-4-dehydro-beta-L-rhamnose => dTDP-L-rhamnose. dTDP-L-rhamnose + NADP+ <=> dTDP-4-dehydro-beta-L-rhamnose + NADPH + H+ (R02777, EC 1.1.1.133). Catalysed by dTDP-4-dehydrorhamnose reductase: spsK (HC660_36910).

[Further reactions]
- D-Glucose 1-phosphate <=> D-Glucose 6-phosphate (R08639, EC 5.4.2.2). Catalysed by phosphoglucomutase: pgcA (HC660_09900).
- 1D-myo-Inositol 3-phosphate => myo-Inositol. 1D-myo-Inositol 3-phosphate + H2O <=> myo-Inositol + Orthophosphate (R01187, EC 3.1.3.25). Catalysed by myo-inositol-1(or 4)-monophosphatase: suhB (HC660_15320).
- myo-Inositol => 2,4,6/3,5-Pentahydroxycyclohexanone. myo-Inositol + NAD+ <=> 2,4,6/3,5-Pentahydroxycyclohexanone + NADH + H+ (R01183, EC 1.1.1.18). Catalysed by myo-inositol 2-dehydrogenase / D-chiro-inositol 1-dehydrogenase: yrbE (HC660_25790), iolG (HC660_38890).
- D-Glucose => D-Glucose 6-phosphate. ATP + D-Glucose <=> ADP + D-Glucose 6-phosphate (R00299, EC 2.7.1.2). Catalysed by glucokinase: glcK (HC660_23670).

[Modules complete in this genome]
- dTDP-L-Rha biosynthesis, Glc-1P => dTDP-L-Rha (M00793)
